Pathway: Fatty acid biosynthesis - Nonlabens sp. MB-3u-79
KEGG pathway nob00061
Organism: Nonlabens sp. MB-3u-79 (Prokaryotes > Bacteria > Bacteroidota > Nonlabens)
Derived from the reference map by orthology, which does not show that the pathway is active here.
Class: Metabolism > Lipid metabolism

## Fatty acid biosynthesis, elongation (module M00083, complete in this genome)
1. Acetyl-[acyl-carrier protein] + Malonyl-[acyl-carrier protein] => Acetoacetyl-[acp]. Acetyl-[acyl-carrier protein] + Malonyl-[acyl-carrier protein] <=> Acetoacetyl-[acp] + CO2 + Acyl-carrier protein (R04355, EC 2.3.1.179, 2.3.1.41). Catalysed by 3-oxoacyl-[acyl-carrier-protein] synthase I: CW736_10860; 3-oxoacyl-[acyl-carrier-protein] synthase II: fabF (CW736_04910), CW736_05245.
2. Acetoacetyl-[acp] <=> (3R)-3-Hydroxybutanoyl-[acyl-carrier protein]. (3R)-3-Hydroxybutanoyl-[acyl-carrier protein] + NADP+ <=> Acetoacetyl-[acp] + NADPH + H+ (R04533, EC 1.1.1.100). Catalysed by 3-oxoacyl-[acyl-carrier protein] reductase: fabG (CW736_10635), CW736_11850, CW736_01850, CW736_12175.
3. (3R)-3-Hydroxybutanoyl-[acyl-carrier protein] <=> But-2-enoyl-[acyl-carrier protein]. (3R)-3-Hydroxybutanoyl-[acyl-carrier protein] <=> But-2-enoyl-[acyl-carrier protein] + H2O (R04428, EC 4.2.1.59). Catalysed by 3-hydroxyacyl-[acyl-carrier-protein] dehydratase: CW736_10870; UDP-3-O-[3-hydroxymyristoyl] N-acetylglucosamine deacetylase / 3-hydroxyacyl-[acyl-carrier-protein] dehydratase: CW736_10605.
4. But-2-enoyl-[acyl-carrier protein] <=> Butyryl-[acp]. Butyryl-[acp] + NAD+ <=> But-2-enoyl-[acyl-carrier protein] + NADH + H+ (R04429, EC 1.3.1.9). Catalysed by enoyl-[acyl-carrier protein] reductase I: CW736_13865, CW736_13730; enoyl-[acyl-carrier protein] reductase II: CW736_00340. Alternatively: Butyryl-[acp] + NADP+ <=> But-2-enoyl-[acyl-carrier protein] + NADPH + H+ (R04430, EC 1.3.1.10, 1.3.1.104). Catalysed by enoyl-[acyl-carrier protein] reductase I: CW736_13865, CW736_13730; enoyl-[acyl-carrier protein] reductase III: CW736_10875.
5. Butyryl-[acp] + Malonyl-[acyl-carrier protein] => 3-Oxohexanoyl-[acp]. Butyryl-[acp] + Malonyl-[acyl-carrier protein] <=> 3-Oxohexanoyl-[acp] + CO2 + Acyl-carrier protein (R04952, EC 2.3.1.179, 2.3.1.41). Catalysed by 3-oxoacyl-[acyl-carrier-protein] synthase I: CW736_10860; 3-oxoacyl-[acyl-carrier-protein] synthase II: fabF, CW736_05245.
6. 3-Oxohexanoyl-[acp] <=> (3R)-3-Hydroxyhexanoyl-[acyl-carrier protein]. (3R)-3-Hydroxyhexanoyl-[acyl-carrier protein] + NADP+ <=> 3-Oxohexanoyl-[acp] + NADPH + H+ (R04953, EC 1.1.1.100). Catalysed by 3-oxoacyl-[acyl-carrier protein] reductase: fabG, CW736_11850, CW736_01850, CW736_12175.
7. (3R)-3-Hydroxyhexanoyl-[acyl-carrier protein] <=> trans-Hex-2-enoyl-[acp]. (3R)-3-Hydroxyhexanoyl-[acyl-carrier protein] <=> trans-Hex-2-enoyl-[acp] + H2O (R04954, EC 4.2.1.59). Catalysed by 3-hydroxyacyl-[acyl-carrier-protein] dehydratase: CW736_10870; UDP-3-O-[3-hydroxymyristoyl] N-acetylglucosamine deacetylase / 3-hydroxyacyl-[acyl-carrier-protein] dehydratase: CW736_10605.
8. trans-Hex-2-enoyl-[acp] <=> Hexanoyl-[acp]. Hexanoyl-[acp] + NAD+ <=> trans-Hex-2-enoyl-[acp] + NADH + H+ (R04955, EC 1.3.1.9). Catalysed by enoyl-[acyl-carrier protein] reductase I: CW736_13865, CW736_13730; enoyl-[acyl-carrier protein] reductase II: CW736_00340. Alternatively: Hexanoyl-[acp] + NADP+ <=> trans-Hex-2-enoyl-[acp] + NADPH + H+ (R04956, EC 1.3.1.10, 1.3.1.104). Catalysed by enoyl-[acyl-carrier protein] reductase I: CW736_13865, CW736_13730; enoyl-[acyl-carrier protein] reductase III: CW736_10875.
9. Hexanoyl-[acp] + Malonyl-[acyl-carrier protein] => 3-Oxooctanoyl-[acp]. Hexanoyl-[acp] + Malonyl-[acyl-carrier protein] <=> 3-Oxooctanoyl-[acp] + CO2 + Acyl-carrier protein (R04957, EC 2.3.1.179, 2.3.1.41). Catalysed by 3-oxoacyl-[acyl-carrier-protein] synthase I: CW736_10860; 3-oxoacyl-[acyl-carrier-protein] synthase II: fabF, CW736_05245.
10. 3-Oxooctanoyl-[acp] <=> (3R)-3-Hydroxyoctanoyl-[acyl-carrier protein]. (3R)-3-Hydroxyoctanoyl-[acyl-carrier protein] + NADP+ <=> 3-Oxooctanoyl-[acp] + NADPH + H+ (R04536, EC 1.1.1.100). Catalysed by 3-oxoacyl-[acyl-carrier protein] reductase: fabG, CW736_11850, CW736_01850, CW736_12175.
11. (3R)-3-Hydroxyoctanoyl-[acyl-carrier protein] <=> trans-Oct-2-enoyl-[acp]. (3R)-3-Hydroxyoctanoyl-[acyl-carrier protein] <=> trans-Oct-2-enoyl-[acp] + H2O (R04537, EC 4.2.1.59). Catalysed by 3-hydroxyacyl-[acyl-carrier-protein] dehydratase: CW736_10870; UDP-3-O-[3-hydroxymyristoyl] N-acetylglucosamine deacetylase / 3-hydroxyacyl-[acyl-carrier-protein] dehydratase: CW736_10605.
12. trans-Oct-2-enoyl-[acp] <=> Octanoyl-[acp]. Octanoyl-[acp] + NAD+ <=> trans-Oct-2-enoyl-[acp] + NADH + H+ (R04958, EC 1.3.1.9). Catalysed by enoyl-[acyl-carrier protein] reductase I: CW736_13865, CW736_13730; enoyl-[acyl-carrier protein] reductase II: CW736_00340. Alternatively: Octanoyl-[acp] + NADP+ <=> trans-Oct-2-enoyl-[acp] + NADPH + H+ (R04959, EC 1.3.1.10, 1.3.1.104). Catalysed by enoyl-[acyl-carrier protein] reductase I: CW736_13865, CW736_13730; enoyl-[acyl-carrier protein] reductase III: CW736_10875.
13. Octanoyl-[acp] + Malonyl-[acyl-carrier protein] => 3-Oxodecanoyl-[acp]. Octanoyl-[acp] + Malonyl-[acyl-carrier protein] <=> 3-Oxodecanoyl-[acp] + CO2 + Acyl-carrier protein (R04960, EC 2.3.1.179, 2.3.1.41). Catalysed by 3-oxoacyl-[acyl-carrier-protein] synthase I: CW736_10860; 3-oxoacyl-[acyl-carrier-protein] synthase II: fabF, CW736_05245.
14. 3-Oxodecanoyl-[acp] <=> (3R)-3-Hydroxydecanoyl-[acyl-carrier protein]. (3R)-3-Hydroxydecanoyl-[acyl-carrier protein] + NADP+ <=> 3-Oxodecanoyl-[acp] + NADPH (R04534, EC 1.1.1.100). Catalysed by 3-oxoacyl-[acyl-carrier protein] reductase: fabG, CW736_11850, CW736_01850, CW736_12175.
15. (3R)-3-Hydroxydecanoyl-[acyl-carrier protein] <=> trans-Dec-2-enoyl-[acp]. (3R)-3-Hydroxydecanoyl-[acyl-carrier protein] <=> trans-Dec-2-enoyl-[acp] + H2O (R04535, EC 4.2.1.59). Catalysed by 3-hydroxyacyl-[acyl-carrier-protein] dehydratase: CW736_10870; UDP-3-O-[3-hydroxymyristoyl] N-acetylglucosamine deacetylase / 3-hydroxyacyl-[acyl-carrier-protein] dehydratase: CW736_10605.
16. trans-Dec-2-enoyl-[acp] <=> Decanoyl-[acp]. Decanoyl-[acp] + NAD+ <=> trans-Dec-2-enoyl-[acp] + NADH + H+ (R04961, EC 1.3.1.9). Catalysed by enoyl-[acyl-carrier protein] reductase I: CW736_13865, CW736_13730; enoyl-[acyl-carrier protein] reductase II: CW736_00340. Alternatively: Decanoyl-[acp] + NADP+ <=> trans-Dec-2-enoyl-[acp] + NADPH + H+ (R04962, EC 1.3.1.10, 1.3.1.104). Catalysed by enoyl-[acyl-carrier protein] reductase I: CW736_13865, CW736_13730; enoyl-[acyl-carrier protein] reductase III: CW736_10875.
17. Decanoyl-[acp] + Malonyl-[acyl-carrier protein] => 3-Oxododecanoyl-[acp]. Decanoyl-[acp] + Malonyl-[acyl-carrier protein] <=> 3-Oxododecanoyl-[acp] + CO2 + Acyl-carrier protein (R04963, EC 2.3.1.179, 2.3.1.41). Catalysed by 3-oxoacyl-[acyl-carrier-protein] synthase I: CW736_10860; 3-oxoacyl-[acyl-carrier-protein] synthase II: fabF, CW736_05245.
18. 3-Oxododecanoyl-[acp] <=> (3R)-3-Hydroxydodecanoyl-[acyl-carrier protein]. (3R)-3-Hydroxydodecanoyl-[acyl-carrier protein] + NADP+ <=> 3-Oxododecanoyl-[acp] + NADPH + H+ (R04964, EC 1.1.1.100). Catalysed by 3-oxoacyl-[acyl-carrier protein] reductase: fabG, CW736_11850, CW736_01850, CW736_12175.
19. (3R)-3-Hydroxydodecanoyl-[acyl-carrier protein] <=> trans-Dodec-2-enoyl-[acp]. (3R)-3-Hydroxydodecanoyl-[acyl-carrier protein] <=> trans-Dodec-2-enoyl-[acp] + H2O (R04965, EC 4.2.1.59). Catalysed by 3-hydroxyacyl-[acyl-carrier-protein] dehydratase: CW736_10870; UDP-3-O-[3-hydroxymyristoyl] N-acetylglucosamine deacetylase / 3-hydroxyacyl-[acyl-carrier-protein] dehydratase: CW736_10605.
20. trans-Dodec-2-enoyl-[acp] <=> Dodecanoyl-[acyl-carrier protein]. Dodecanoyl-[acyl-carrier protein] + NAD+ <=> trans-Dodec-2-enoyl-[acp] + NADH + H+ (R04724, EC 1.3.1.9). Catalysed by enoyl-[acyl-carrier protein] reductase I: CW736_13865, CW736_13730; enoyl-[acyl-carrier protein] reductase II: CW736_00340. Alternatively: Dodecanoyl-[acyl-carrier protein] + NADP+ <=> trans-Dodec-2-enoyl-[acp] + NADPH + H+ (R04725, EC 1.3.1.10, 1.3.1.104). Catalysed by enoyl-[acyl-carrier protein] reductase I: CW736_13865, CW736_13730; enoyl-[acyl-carrier protein] reductase III: CW736_10875.
21. Dodecanoyl-[acyl-carrier protein] + Malonyl-[acyl-carrier protein] => 3-Oxotetradecanoyl-[acp]. Dodecanoyl-[acyl-carrier protein] + Malonyl-[acyl-carrier protein] <=> 3-Oxotetradecanoyl-[acp] + CO2 + Acyl-carrier protein (R04726, EC 2.3.1.179, 2.3.1.41). Catalysed by 3-oxoacyl-[acyl-carrier-protein] synthase I: CW736_10860; 3-oxoacyl-[acyl-carrier-protein] synthase II: fabF, CW736_05245.
22. 3-Oxotetradecanoyl-[acp] <=> (3R)-3-Hydroxytetradecanoyl-[acyl-carrier protein]. (3R)-3-Hydroxytetradecanoyl-[acyl-carrier protein] + NADP+ <=> 3-Oxotetradecanoyl-[acp] + NADPH + H+ (R04566, EC 1.1.1.100). Catalysed by 3-oxoacyl-[acyl-carrier protein] reductase: fabG, CW736_11850, CW736_01850, CW736_12175.
23. (3R)-3-Hydroxytetradecanoyl-[acyl-carrier protein] <=> trans-Tetradec-2-enoyl-[acp]. (3R)-3-Hydroxytetradecanoyl-[acyl-carrier protein] <=> trans-Tetradec-2-enoyl-[acp] + H2O (R04568, EC 4.2.1.59). Catalysed by 3-hydroxyacyl-[acyl-carrier-protein] dehydratase: CW736_10870; UDP-3-O-[3-hydroxymyristoyl] N-acetylglucosamine deacetylase / 3-hydroxyacyl-[acyl-carrier-protein] dehydratase: CW736_10605.
24. trans-Tetradec-2-enoyl-[acp] <=> Tetradecanoyl-[acp]. Tetradecanoyl-[acp] + NAD+ <=> trans-Tetradec-2-enoyl-[acp] + NADH + H+ (R04966, EC 1.3.1.9). Catalysed by enoyl-[acyl-carrier protein] reductase I: CW736_13865, CW736_13730; enoyl-[acyl-carrier protein] reductase II: CW736_00340. Alternatively: Tetradecanoyl-[acp] + NADP+ <=> trans-Tetradec-2-enoyl-[acp] + NADPH + H+ (R04967, EC 1.3.1.10, 1.3.1.104). Catalysed by enoyl-[acyl-carrier protein] reductase I: CW736_13865, CW736_13730; enoyl-[acyl-carrier protein] reductase III: CW736_10875.
25. Tetradecanoyl-[acp] + Malonyl-[acyl-carrier protein] => 3-Oxohexadecanoyl-[acp]. Tetradecanoyl-[acp] + Malonyl-[acyl-carrier protein] <=> 3-Oxohexadecanoyl-[acp] + CO2 + Acyl-carrier protein (R04968, EC 2.3.1.179, 2.3.1.41). Catalysed by 3-oxoacyl-[acyl-carrier-protein] synthase I: CW736_10860; 3-oxoacyl-[acyl-carrier-protein] synthase II: fabF, CW736_05245.
26. 3-Oxohexadecanoyl-[acp] <=> (3R)-3-Hydroxypalmitoyl-[acyl-carrier protein]. (3R)-3-Hydroxypalmitoyl-[acyl-carrier protein] + NADP+ <=> 3-Oxohexadecanoyl-[acp] + NADPH + H+ (R04543, EC 1.1.1.100). Catalysed by 3-oxoacyl-[acyl-carrier protein] reductase: fabG, CW736_11850, CW736_01850, CW736_12175.
27. (3R)-3-Hydroxypalmitoyl-[acyl-carrier protein] <=> trans-Hexadec-2-enoyl-[acp]. (3R)-3-Hydroxypalmitoyl-[acyl-carrier protein] <=> trans-Hexadec-2-enoyl-[acp] + H2O (R04544, EC 4.2.1.59). Catalysed by 3-hydroxyacyl-[acyl-carrier-protein] dehydratase: CW736_10870; UDP-3-O-[3-hydroxymyristoyl] N-acetylglucosamine deacetylase / 3-hydroxyacyl-[acyl-carrier-protein] dehydratase: CW736_10605.
28. trans-Hexadec-2-enoyl-[acp] <=> Hexadecanoyl-[acp]. Hexadecanoyl-[acp] + NAD+ <=> trans-Hexadec-2-enoyl-[acp] + NADH + H+ (R04969, EC 1.3.1.9). Catalysed by enoyl-[acyl-carrier protein] reductase I: CW736_13865, CW736_13730; enoyl-[acyl-carrier protein] reductase II: CW736_00340. Alternatively: Hexadecanoyl-[acp] + NADP+ <=> trans-Hexadec-2-enoyl-[acp] + NADPH + H+ (R04970, EC 1.3.1.10, 1.3.1.104). Catalysed by enoyl-[acyl-carrier protein] reductase I: CW736_13865, CW736_13730; enoyl-[acyl-carrier protein] reductase III: CW736_10875.

## Fatty acid biosynthesis, initiation (module M00082, complete in this genome)
1. Acetyl-CoA <=> Malonyl-CoA. ATP + Acetyl-CoA + HCO3- <=> ADP + Orthophosphate + Malonyl-CoA (R00742, EC 6.4.1.2). Catalysed by acetyl-CoA carboxylase, biotin carboxylase subunit: accC (CW736_05145); acetyl-CoA carboxylase carboxyl transferase subunit alpha: CW736_08280; acetyl-CoA carboxylase carboxyl transferase subunit beta: accD (CW736_06380); acetyl-CoA carboxylase biotin carboxyl carrier protein: accB (CW736_05140).
2. Malonyl-CoA => Malonyl-[acyl-carrier protein]. Malonyl-CoA + Acyl-carrier protein <=> CoA + Malonyl-[acyl-carrier protein] (R01626, EC 2.3.1.39). Catalysed by [acyl-carrier-protein] S-malonyltransferase: fabD (CW736_03195).
3. From the substrate of step 1: Acetyl-CoA => Acetyl-[acyl-carrier protein]. Reaction R01624. No gene is listed for this step.
4. Acetyl-[acyl-carrier protein] + Malonyl-[acyl-carrier protein] => Acetoacetyl-[acp]. Reaction R04355 (CW736_10860, fabF, CW736_05245), as in step 1 of module M00083.
  Alternative to steps 3-4: Acetyl-CoA + Malonyl-[acyl-carrier protein] => Acetoacetyl-[acp]. Acetyl-CoA + Malonyl-[acyl-carrier protein] <=> Acetoacetyl-[acp] + CoA + CO2 (R10707, EC 2.3.1.180). Catalysed by 3-oxoacyl-[acyl-carrier-protein] synthase III: CW736_05135, CW736_13425, CW736_01650, CW736_13735.

## Further reactions
  Hexadecanoic acid => Palmitoyl-CoA. ATP + Hexadecanoic acid + CoA <=> AMP + Palmitoyl-CoA + Diphosphate (R01280, EC 6.2.1.3). Catalysed by long-chain-fatty-acid---CoA ligase: CW736_10070.
  Acyl-[acyl-carrier protein] + Malonyl-[acyl-carrier protein] => 3-Oxoacyl-[acyl-carrier protein]. Acyl-[acyl-carrier protein] + Malonyl-[acyl-carrier protein] <=> 3-Oxoacyl-[acyl-carrier protein] + CO2 + Acyl-carrier protein (R02768, EC 2.3.1.179, 2.3.1.41). Catalysed by 3-oxoacyl-[acyl-carrier-protein] synthase I: CW736_10860; 3-oxoacyl-[acyl-carrier-protein] synthase II: fabF, CW736_05245.
  3-Oxoacyl-[acyl-carrier protein] <=> (3R)-3-Hydroxyacyl-[acyl-carrier protein]. (3R)-3-Hydroxyacyl-[acyl-carrier protein] + NADP+ <=> 3-Oxoacyl-[acyl-carrier protein] + NADPH + H+ (R02767, EC 1.1.1.100). Catalysed by 3-oxoacyl-[acyl-carrier protein] reductase: fabG, CW736_11850, CW736_01850, CW736_12175.
  (3R)-3-Hydroxyacyl-[acyl-carrier protein] <=> trans-2,3-Dehydroacyl-[acyl-carrier protein]. (3R)-3-Hydroxyacyl-[acyl-carrier protein] <=> trans-2,3-Dehydroacyl-[acyl-carrier protein] + H2O (R10208, EC 4.2.1.59). Catalysed by 3-hydroxyacyl-[acyl-carrier-protein] dehydratase: CW736_10870; UDP-3-O-[3-hydroxymyristoyl] N-acetylglucosamine deacetylase / 3-hydroxyacyl-[acyl-carrier-protein] dehydratase: CW736_10605.
  trans-2,3-Dehydroacyl-[acyl-carrier protein] <=> Acyl-[acyl-carrier protein]. Acyl-[acyl-carrier protein] + NAD+ <=> trans-2,3-Dehydroacyl-[acyl-carrier protein] + NADH + H+ (R01403, EC 1.3.1.9). Catalysed by enoyl-[acyl-carrier protein] reductase I: CW736_13865, CW736_13730; enoyl-[acyl-carrier protein] reductase II: CW736_00340.
  trans-2,3-Dehydroacyl-[acyl-carrier protein] <=> Acyl-[acyl-carrier protein]. Acyl-[acyl-carrier protein] + NADP+ <=> trans-2,3-Dehydroacyl-[acyl-carrier protein] + NADPH + H+ (R01404, EC 1.3.1.10, 1.3.1.104). Catalysed by enoyl-[acyl-carrier protein] reductase I: CW736_13865, CW736_13730; enoyl-[acyl-carrier protein] reductase III: CW736_10875.
  Hexadecanoyl-[acp] + Malonyl-[acyl-carrier protein] => 3-Oxostearoyl-[acp]. Hexadecanoyl-[acp] + Malonyl-[acyl-carrier protein] <=> 3-Oxostearoyl-[acp] + Acyl-carrier protein + CO2 (R07762, EC 2.3.1.179, 2.3.1.41). Catalysed by 3-oxoacyl-[acyl-carrier-protein] synthase I: CW736_10860; 3-oxoacyl-[acyl-carrier-protein] synthase II: fabF, CW736_05245.
  3-Oxostearoyl-[acp] <=> (3R)-3-Hydroxyoctadecanoyl-[acyl-carrier protein]. 3-Oxostearoyl-[acp] + NADPH + H+ <=> (3R)-3-Hydroxyoctadecanoyl-[acyl-carrier protein] + NADP+ (R07763, EC 1.1.1.100). Catalysed by 3-oxoacyl-[acyl-carrier protein] reductase: fabG, CW736_11850, CW736_01850, CW736_12175.
  (3R)-3-Hydroxyoctadecanoyl-[acyl-carrier protein] <=> (2E)-Octadecenoyl-[acp]. (3R)-3-Hydroxyoctadecanoyl-[acyl-carrier protein] <=> (2E)-Octadecenoyl-[acp] + H2O (R07764, EC 2.3.1.-, 4.2.1.-). Catalysed by 3-hydroxyacyl-[acyl-carrier-protein] dehydratase: CW736_10870.
  (2E)-Octadecenoyl-[acp] <=> Octadecanoyl-[acyl-carrier protein]. (2E)-Octadecenoyl-[acp] + NADH + H+ <=> Octadecanoyl-[acyl-carrier protein] + NAD+ (R07765, EC 1.3.1.9). Catalysed by enoyl-[acyl-carrier protein] reductase I: CW736_13865, CW736_13730; enoyl-[acyl-carrier protein] reductase II: CW736_00340.
  Octadecanoyl-[acyl-carrier protein] => Oleoyl-[acyl-carrier protein]. Octadecanoyl-[acyl-carrier protein] + 2 Reduced ferredoxin + Oxygen + 2 H+ <=> Oleoyl-[acyl-carrier protein] + 2 Oxidized ferredoxin + 2 H2O (R03370, EC 1.14.19.2). Catalysed by acyl-[acyl-carrier protein] desaturase: CW736_03500.
  Hexadecanoyl-[acp] => Hexadecenoyl-[acyl-carrier protein]. Hexadecanoyl-[acp] + 2 Reduced ferredoxin + Oxygen + 2 H+ <=> Hexadecenoyl-[acyl-carrier protein] + 2 Oxidized ferredoxin + 2 H2O (R08161, EC 1.14.19.2). Catalysed by acyl-[acyl-carrier protein] desaturase: CW736_03500.
  Long-chain fatty acid => Long-chain acyl-CoA. ATP + Long-chain fatty acid + CoA <=> AMP + Diphosphate + Long-chain acyl-CoA (R00390, EC 6.2.1.3). Catalysed by long-chain-fatty-acid---CoA ligase: CW736_10070.

## Other genes on the map
  CW736_04915: acyl carrier protein [K02078]
  CW736_10855: acyl carrier protein [K02078]

## Modules complete in this genome
  beta-Oxidation, acyl-CoA synthesis (M00086)
  Fatty acid biosynthesis, initiation (M00082)
  Fatty acid biosynthesis, elongation (M00083)
